Pathway: Graft-versus-host disease - Bos javanicus (banteng)
KEGG pathway bjv05332
Organism: Bos javanicus (banteng) (Eukaryotes > Animals > Mammals > Artiodactyla)
The steps and any description are KEGG's general ones. This genome's genes are matched to them by orthology.
Only part of this genome's gene assignments is listed here.
Class: Human Diseases > Immune disease

Graft-versus-host disease (GVHD) is a lethal complication of allogeneic hematopoietic stem cell transplantation (HSCT) where immunocompetent donor T cells attack the genetically disparate host cells. GVHD pathophysiology can be summerized in a three-step process. Step 1 involves the development of an inflammatory milieu resulting from damage in the host tissues induced by the preparative chemotherapy or radiotherapy regimen. Damaged tissues secrete inflammatory cytokines, including interleukin 1 (IL-1), and tumor necrosis factor (TNF-alpha ). During step 2, antigen-presenting cells (APCs) trigger the activation of donor-derived T cells, which induce further T-cell expansion, induce cytotoxic T lymphocytes (CTL) and natural killer (NK) cells responses and prime additional mononuclear phagocytes to produce TNF-alpha and IL-1. Also, nitric oxide (NO) is produced by activated macrophages, and it may contribute to the tissue damage seen during step 3. During step 3, the effector phase, activated CTL and NK cells mediate cytotoxicity against target host cells through Fas-Fas ligand interactions and perforin-granzyme B.

Interactions and regulation (reference wiring, genes placed by orthology)
  FASLG activates FAS.
  CD86 activates CD28.

Genes
  133234400: duodenase-1-like [K01353; EC 3.4.21.79]
  TNF (133236889): tumor necrosis factor superfamily, member 2 [K03156]
  FASLG (133227752): tumor necrosis factor ligand superfamily member 6 [K04389]
  FAS (133239139): tumor necrosis factor receptor superfamily member 6 [K04390]
  IL1B (133257086): interleukin 1 beta [K04519]
  IFNG (133247575): interferon gamma [K04687]
  IL6 (133245937): interleukin 6 [K05405]
  CD86 (133240051): CD86 antigen [K05413]
  IL2 (133228652): interleukin 2 [K05429]
  CD28 (133227568): CD28 antigen [K06470]
  PRF1 (133240441): perforin 1 [K07818]
  133229484: putative killer cell immunoglobulin-like receptor-like protein KIR3DX1 [K07980]
  133229488: putative killer cell immunoglobulin-like receptor-like protein KIR3DX1 [K07980]
